Beta-alanine biosynthesis I

Organism: Oryza punctata
Source: Plant Reactome R-OPU-1119567; GO: beta-alanine biosynthetic process (GO:0019483)

Inferred computationally, by protein orthology, from the curated rice pathway; names of forms and residue numbers follow that pathway's proteins.

Parent pathway: Amino acid biosynthesis

Steps, following the curated links (steps without a link are placed after those that make their inputs):

Step 1: Conversion of spermidine to spermine
Reaction: SPM + H2O2 + 3-aminopropionaldehyde -> O2 + SPN + H2O
Location: cytosol
Enzyme or catalyst: OPUNC01G28230 [plasma membrane], spermine oxidase activity (EC 1.5.3.16)
Where:
  SPM = spermidine(3+)
  3-aminopropionaldehyde = 3-aminopropanal
  SPN = spermine(4+)

Step 2: Conversion of spermine to spermidine
Reaction: SPN + O2 + H2O -> SPM + H2O2 + 3-aminopropionaldehyde
Location: cytosol
Enzyme or catalyst: OPUNC09G06600 [plasma membrane], spermine oxidase activity (EC 1.5.3.16)

Step 3: Conversion of spermidine to 1,3-diaminopropane
Reaction: H2O + hydrogen acceptor + SPM -> hydrogen donor + 4-aminobutanal + 1,3-diaminopropane
Location: cytosol
Enzyme or catalyst: OPUNC09G06600 [plasma membrane], obsolete spermidine oxidase (propane-1,3-diamine-forming) activity (EC 1.5.3.14)
Where:
  1,3-diaminopropane = trimethylenediamine
Followed by: step 4

Step 4: Conversion of 1,3-diaminopropane to 3-aminopropionaldehyde
Reaction: 1,3-diaminopropane + H2O + O2 -> 3-aminopropionaldehyde + NH3 + H2O2
Location: cytosol
Enzyme or catalyst: Amine oxidase, primary methylamine oxidase activity (EC 1.4.3.21)
Where:
  Amine oxidase = any of OPUNC07G18320, OPUNC06G12890
Followed by: step 5

Step 5: Conversion of 3-aminopropionaldehyde to beta-alanine
Reaction: 3-aminopropionaldehyde + NAD(P)+ + H2O -> b-Ala + NAD(P)H
Location: cytosol
Enzyme or catalyst: Aldehyde dehydrogenase, aldehyde dehydrogenase (NAD+) activity (EC 1.2.1.3)
Where:
  NAD(P)+ = any of NAD+, NADP+
  b-Ala = beta-alanine zwitterion
  NAD(P)H = any of NADH, NADPH
  Aldehyde dehydrogenase = any of Homologues of Aldehyde dehydrogenase, OPUNC04G17900
  Homologues of Aldehyde dehydrogenase = any of OPUNC09G10270, OPUNC09G10220

Participating genes (7): OPUNC01G28230, OPUNC04G17900, OPUNC06G12890, OPUNC07G18320, OPUNC09G06600, OPUNC09G10220, OPUNC09G10270